Organism: Calamus simplicifolius
Source: MapMan bin assignment (PLAZA 5.0)

Component Magoh (2):
CALSI_Maker00003219, CALSI_Maker00049968

Component Y14 (2):
CALSI_Maker00014862, CALSI_Maker00042024

Component CASC3 (5):
CALSI_Maker00004010, CALSI_Maker00010343, CALSI_Maker00026466, CALSI_Maker00028118, CALSI_Maker00031595

MapMan bin: Protein biosynthesis > mRNA quality control > Exon Junction complex (EJC) > core components
Identifier: 17.3.1.1
Parent bin: Protein biosynthesis > mRNA quality control > Exon Junction complex (EJC)
Child terms with annotated genes: Protein biosynthesis > mRNA quality control > Exon Junction complex (EJC) > core components > component Magoh (2); Protein biosynthesis > mRNA quality control > Exon Junction complex (EJC) > core components > component Y14 (2); Protein biosynthesis > mRNA quality control > Exon Junction complex (EJC) > core components > component CASC3 (5)
